Cellular processes

Organism: Glycine soja
Source: Plant Reactome R-GSO-2894886; GO: cellular process (GO:0009987)

Inferred computationally, by protein orthology, from the curated rice pathway; names of forms and residue numbers follow that pathway's proteins.

Sub-pathways:
- Cell cycle

Members (sub-pathways included) (121): LOC114367305, LOC114368710, LOC114368791, LOC114368825, LOC114369275, LOC114369421, LOC114370063, LOC114370675, LOC114371025, LOC114372862, LOC114372925, LOC114373093, LOC114373449, LOC114374111, LOC114374604, LOC114376063, LOC114376662, LOC114377282, LOC114378362, LOC114378535, LOC114378568, LOC114379806, LOC114379824, LOC114379847, LOC114380093, LOC114380276, LOC114380292, LOC114380870, LOC114381008, LOC114381375, LOC114381422, LOC114383167, LOC114383501, LOC114384425, LOC114386205, LOC114386430, LOC114387056, LOC114387487, LOC114387974, LOC114388619, LOC114389439, LOC114389480, LOC114389896, LOC114390738, LOC114392190, LOC114392291, LOC114392552, LOC114392595, LOC114392733, LOC114392884, LOC114393886, LOC114393946, LOC114394040, LOC114394195, LOC114394980, LOC114395101, LOC114395283, LOC114395290, LOC114395376, LOC114395604, LOC114395726, LOC114395749, LOC114396058, LOC114396483, LOC114398268, LOC114400351, LOC114402428, LOC114402674, LOC114403360, LOC114403803, LOC114404545, LOC114406777, LOC114407215, LOC114407419, LOC114408396, LOC114408733, LOC114409199, LOC114409461, LOC114409475, LOC114409912, LOC114410073, LOC114410292, LOC114410393, LOC114410412, LOC114411187, LOC114411798, LOC114412067, LOC114412348, LOC114412428, LOC114412617, LOC114412621, LOC114412666, LOC114412845, LOC114413704, LOC114414741, LOC114415237, LOC114415419, LOC114415439, LOC114415799, LOC114416031, LOC114417339, LOC114417356, LOC114418656, LOC114419104, LOC114419343, LOC114419953, LOC114421441, LOC114421480, LOC114421791, LOC114422015, LOC114423025, LOC114423055, LOC114423092, LOC114423200, LOC114423574, LOC114423716, LOC114423753, LOC114423864, LOC114423874, LOC114423901, LOC114425721